Organism: Halothermothrix orenii H 168, genome GCF_000020485.1 (Clostridia); 1 of 3 orthologous groups of one pathway present.

- LplA, Lipoate-protein ligase A (COG0095; EC 6.3.1.20): HORE_RS02685 (WP_012635454.1, 332 aa)
Not found in this genome: LipA (COG0320), LipB (COG0321)

Pathway or system: Lipoate biosynthesis.
